palmitate biosynthesis I (animals and fungi) in Penicillium italicum
Subsystem of Pitalicum (Penicillium-GEMs), a genome-scale metabolic model of Penicillium italicum. It holds 6 reactions and 1 gene.
The model file names no subsystems; reactions are grouped by the subsystem or pathway that their identifiers have in BiGG, VMH, KEGG or MetaCyc, so a group may be only a fragment of its pathway.

1. no name ENZRXN-15300
   a decanoyl-[acp] + H+ + malonyl-CoA => CO2 + CoA + a 3-oxo-dodecanoyl-[acp]  (CCO-CYTOSOL)
   Genes: KGO76685.1

2. no name ENZRXN-21695
   H+ + a dodecanoyl-[acp] + malonyl-CoA => CO2 + CoA + a 3-oxo-myristoyl-[acp]  (CCO-CYTOSOL)
   Genes: KGO76685.1

3. no name ENZRXN-15302
   a myristoyl-[acp] + H+ + malonyl-CoA => a 3-oxo-palmitoyl-[acp] + CO2 + CoA  (CCO-CYTOSOL)
   Genes: KGO76685.1

4. no name ENZRXN-15297
   H+ + malonyl-CoA + a butyryl-[acp] => CoA + a 3-oxo-hexanoyl-[acp] + CO2  (CCO-CYTOSOL)
   Genes: KGO76685.1

5. no name ENZRXN-21692
   H+ + malonyl-CoA + a hexanoyl-[acyl-carrier-protein] => CO2 + CoA + a 3-oxo-octanoyl-[acp]  (CCO-CYTOSOL)
   Genes: KGO76685.1

6. no name ENZRXN-15299
   H+ + an octanoyl-[acp] + malonyl-CoA => a 3-oxo-decanoyl-[acp] + CO2 + CoA  (CCO-CYTOSOL)
   Genes: KGO76685.1